# Propanoate metabolism - Pseudotamlana carrageenivorans
KEGG pathway taj00640
Organism: Pseudotamlana carrageenivorans (Prokaryotes > Bacteria > Bacteroidota > Pseudotamlana)
The steps and any description are KEGG's general ones. This genome's genes are matched to them by orthology.
Class: Metabolism > Carbohydrate metabolism

Propanoyl-CoA metabolism, propanoyl-CoA => succinyl-CoA (module M00741, partly present)
1. Propanoyl-CoA => (S)-Methylmalonyl-CoA. ATP + Propanoyl-CoA + HCO3- <=> ADP + Orthophosphate + (S)-Methylmalonyl-CoA (R01859, EC 6.4.1.3). Catalysed by propionyl-CoA carboxylase beta subunit: C1A40_13725.
2. (S)-Methylmalonyl-CoA <=> (R)-Methylmalonyl-CoA. (R)-Methylmalonyl-CoA <=> (S)-Methylmalonyl-CoA (R02765, EC 5.1.99.1). Catalysed by methylmalonyl-CoA/ethylmalonyl-CoA epimerase: mce (C1A40_06445).
3. (R)-Methylmalonyl-CoA <=> Succinyl-CoA (R00833, EC 5.4.99.2). Catalysed by methylmalonyl-CoA mutase: C1A40_03305, C1A40_03315.

Further reactions
- (Z)-But-2-ene-1,2,3-tricarboxylate <=> (2S,3R)-3-Hydroxybutane-1,2,3-tricarboxylate. (2S,3R)-3-Hydroxybutane-1,2,3-tricarboxylate <=> (Z)-But-2-ene-1,2,3-tricarboxylate + H2O (R04425, EC 4.2.1.99). Catalysed by aconitate hydratase 2 / 2-methylisocitrate dehydratase: C1A40_16515; aconitate hydratase A / 2-methylisocitrate dehydratase: C1A40_16495.
- Propanoyl-CoA <=> Propionyladenylate. Propionyladenylate + CoA <=> AMP + Propanoyl-CoA (R00926, EC 6.2.1.1). Catalysed by acetyl-CoA synthetase: acs (C1A40_13665).
- Propionyladenylate <=> Propanoate. ATP + Propanoate <=> Diphosphate + Propionyladenylate (R01354, EC 6.2.1.1). Catalysed by acetyl-CoA synthetase: acs.
- Propanoyl phosphate <=> Propanoyl-CoA. Propanoyl-CoA + Orthophosphate <=> Propanoyl phosphate + CoA (R00921, EC 2.3.1.8). Catalysed by phosphate acetyltransferase: C1A40_09760.
- 2-Oxobutanoate <=> Propanoyl-CoA. 2-Oxobutanoate + CoA <=> Propanoyl-CoA + Formate (R06987, EC 2.3.1.54). Catalysed by formate C-acetyltransferase: pflB (C1A40_01385).
- Thiamin diphosphate + 2-Oxobutanoate => 2-(alpha-Hydroxypropyl)thiamine diphosphate. 2-Oxobutanoate + Thiamin diphosphate <=> 2-(alpha-Hydroxypropyl)thiamine diphosphate + CO2 (R10996, EC 1.2.4.4). Catalysed by 2-oxoisovalerate dehydrogenase E1 component: C1A40_15245.
- 2-(alpha-Hydroxypropyl)thiamine diphosphate + Enzyme N6-(lipoyl)lysine <=> Enzyme N6-(S-propyldihydrolipoyl)lysine + Thiamin diphosphate (R10997, EC 1.2.4.4). Catalysed by 2-oxoisovalerate dehydrogenase E1 component: C1A40_15245.
- Enzyme N6-(dihydrolipoyl)lysine => Enzyme N6-(lipoyl)lysine. Enzyme N6-(dihydrolipoyl)lysine + NAD+ <=> Enzyme N6-(lipoyl)lysine + NADH + H+ (R07618, EC 1.8.1.4). Catalysed by dihydrolipoyl dehydrogenase: lpdA (C1A40_12335), lpdA (C1A40_16760).
- Propanoate <=> Propanoyl phosphate. ATP + Propanoate <=> ADP + Propanoyl phosphate (R01353, EC 2.7.2.1). Catalysed by acetate kinase: C1A40_09755.
- Acetyl-CoA => Malonyl-CoA. ATP + Acetyl-CoA + HCO3- <=> ADP + Orthophosphate + Malonyl-CoA (R00742, EC 6.4.1.2). Catalysed by acetyl-CoA carboxylase, biotin carboxylase subunit: accC (C1A40_06315); acetyl-CoA carboxylase carboxyl transferase subunit alpha: C1A40_17330; acetyl-CoA carboxylase carboxyl transferase subunit beta: C1A40_11295; acetyl-CoA carboxylase biotin carboxyl carrier protein: C1A40_06320.
- Succinate <=> Succinyl-CoA. ATP + Succinate + CoA <=> ADP + Orthophosphate + Succinyl-CoA (R00405, EC 6.2.1.5). Catalysed by succinyl-CoA synthetase alpha subunit: C1A40_15650; succinyl-CoA synthetase beta subunit: C1A40_17350.
- Methylglyoxal => Hydroxyacetone. Methylglyoxal + NADPH + H+ <=> Hydroxyacetone + NADP+ (R02528, EC 1.1.1.-). Catalysed by NADP-dependent alcohol dehydrogenase: C1A40_15390.

Compounds on the reference map, across all species
Acetyl-CoA; Succinate; Thiamin diphosphate; Malonyl-CoA; Succinyl-CoA; beta-Alanine; Propanoyl-CoA; 2-Oxobutanoate; Glycerone phosphate; Propanoate; (S)-Lactate; 3-Oxopropanoate; (S)-Lactaldehyde; Propanal; Acrylic acid; Methylglyoxal; Propane-1,2-diol; (S)-Methylmalonyl-CoA; Propynoate; Lactoyl-CoA; Propenoyl-CoA; 3-Hydroxypropanoate; (R)-Methylmalonyl-CoA; Methylmalonate; 2-Methylcitrate; beta-Alanyl-CoA; Propanoyl phosphate; (Z)-But-2-ene-1,2,3-tricarboxylate; (2S,3R)-3-Hydroxybutane-1,2,3-tricarboxylate; Hydroxyacetone; 3-Hydroxypropionyl-CoA; Propane-1-ol; Propionyladenylate; 2-Hydroxybutanoic acid; 3-Oxopropionyl-CoA; (S)-Methylmalonate semialdehyde; Enzyme N6-(lipoyl)lysine; Enzyme N6-(dihydrolipoyl)lysine; 2-(alpha-Hydroxypropyl)thiamine diphosphate; Enzyme N6-(S-propyldihydrolipoyl)lysine; 2-Methyl-trans-aconitate

Related pathways
- Glycolysis / Gluconeogenesis; Citrate cycle (TCA cycle); Glycine, serine and threonine metabolism; Cysteine and methionine metabolism; Valine, leucine and isoleucine degradation; beta-Alanine metabolism; Pyruvate metabolism; C5-Branched dibasic acid metabolism; Pantothenate and CoA biosynthesis
